One subsystem of EMBL GEMs Sphingomonas pituitosa NBRC 102491, a genome-scale metabolic model of Sphingomonas pituitosa NBRC 102491: 5 reactions.
The model file names no subsystems; reactions are grouped by the subsystem or pathway that their identifiers have in BiGG, VMH, KEGG or MetaCyc, so a group may be only a fragment of its pathway.

1. Palmitoyl CoA desaturase  n C160CoA   n C161CoA, EC 1.14.19.1
   H+ + Nicotinamide adenine dinucleotide phosphate - reduced + O2 + Palmitoyl-CoA (n-C16:0CoA) -> 2 H2O + Hexadecenoyl-CoA (n-C16:1CoA) + Nicotinamide adenine dinucleotide phosphate  (cytosol)

2. Fatty acid oxidation (tetradecanoate)
   ATP + 7 Coenzyme A + 6 Flavin adenine dinucleotide oxidized + 6 H2O + 6 Nicotinamide adenine dinucleotide + Tetradecanoate (n-C14:0) -> 7 Acetyl-CoA + AMP + 6 Flavin adenine dinucleotide reduced + 6 H+ + 6 Nicotinamide adenine dinucleotide - reduced + Diphosphate  (cytosol)

3. FAO10
   ATP + 9 Coenzyme A + 7 Flavin adenine dinucleotide oxidized + 8 H2O + 8 Nicotinamide adenine dinucleotide + Octadecenoate (n-C18:1) -> 9 Acetyl-CoA + AMP + 7 Flavin adenine dinucleotide reduced + 8 H+ + 8 Nicotinamide adenine dinucleotide - reduced + Diphosphate  (cytosol)

4. Fatty acid oxidation (n-C16:0)
   ATP + 8 Coenzyme A + 7 Flavin adenine dinucleotide oxidized + 7 H2O + Hexadecanoate (n-C16:0) + 7 Nicotinamide adenine dinucleotide -> 8 Acetyl-CoA + AMP + 7 Flavin adenine dinucleotide reduced + 7 H+ + 7 Nicotinamide adenine dinucleotide - reduced + Diphosphate  (cytosol)

5. Fatty acid oxidation (octadecanoate)
   ATP + 9 Coenzyme A + 8 Flavin adenine dinucleotide oxidized + 8 H2O + 8 Nicotinamide adenine dinucleotide + Octadecanoate (n-C18:0) -> 9 Acetyl-CoA + AMP + 8 Flavin adenine dinucleotide reduced + 8 H+ + 8 Nicotinamide adenine dinucleotide - reduced + Diphosphate  (cytosol)

Subsystem: Fatty Acid Metabolism